# Thiamine metabolism - Gamma proteobacterium HdN1
KEGG pathway gpb00730
Organism: Gamma proteobacterium HdN1 (Prokaryotes > Bacteria > other Gammaproteobacteria > unclassified Gammaproteobacteria)
Projected from a reference pathway through KEGG orthologs, so not all of it need apply to this organism.
Class: Metabolism > Metabolism of cofactors and vitamins

Thiamine biosynthesis, prokaryotes, AIR (+ DXP/glycine) => TMP/TPP (module M00895, partly present):
1. Sulfur-carrier protein => Adenylyl-[sulfur-carrier protein]. Reaction R07459. No gene is listed for this step.
2. Adenylyl-[sulfur-carrier protein] => Thiocarboxy-[sulfur-carrier protein]. Reaction R07461. No gene is listed for this step.
3. New starting compound: Glycine => Iminoglycine. Glycine + Oxygen <=> Iminoglycine + Hydrogen peroxide (R07463, EC 1.4.3.19). Catalysed by glycine oxidase: dadA (HDN1F_03340).
4. 1-Deoxy-D-xylulose 5-phosphate + Iminoglycine + Thiocarboxy-[sulfur-carrier protein] => 2-[(2R,5Z)-2-Carboxy-4-methylthiazol-5(2H)-ylidene]ethyl phosphate. 1-Deoxy-D-xylulose 5-phosphate + Iminoglycine + Thiocarboxy-[sulfur-carrier protein] <=> 2-[(2R,5Z)-2-Carboxy-4-methylthiazol-5(2H)-ylidene]ethyl phosphate + Sulfur-carrier protein + 2 H2O (R10247, EC 2.8.1.10). Catalysed by thiazole synthase: thiG (HDN1F_36260).
5. 2-[(2R,5Z)-2-Carboxy-4-methylthiazol-5(2H)-ylidene]ethyl phosphate => 2-(2-Carboxy-4-methylthiazol-5-yl)ethyl phosphate. Reaction R09977. No gene is listed for this step.
6. New starting compound: Aminoimidazole ribotide => 4-Amino-2-methyl-5-(phosphooxymethyl)pyrimidine. Aminoimidazole ribotide + S-Adenosyl-L-methionine <=> 4-Amino-2-methyl-5-(phosphooxymethyl)pyrimidine + 5'-Deoxyadenosine + L-Methionine + Formate + CO (R03472, EC 4.1.99.17). Catalysed by phosphomethylpyrimidine synthase: thiC (HDN1F_28060).
7. 4-Amino-2-methyl-5-(phosphooxymethyl)pyrimidine => 4-Amino-5-hydroxymethyl-2-methylpyrimidine diphosphate. ATP + 4-Amino-2-methyl-5-(phosphooxymethyl)pyrimidine <=> ADP + 4-Amino-5-hydroxymethyl-2-methylpyrimidine diphosphate (R04509, EC 2.7.4.7). Catalysed by hydroxymethylpyrimidine/phosphomethylpyrimidine kinase: thiD (HDN1F_03100).
8. 4-Amino-5-hydroxymethyl-2-methylpyrimidine diphosphate + 2-(2-Carboxy-4-methylthiazol-5-yl)ethyl phosphate => Thiamin monophosphate. 4-Amino-5-hydroxymethyl-2-methylpyrimidine diphosphate + 2-(2-Carboxy-4-methylthiazol-5-yl)ethyl phosphate <=> Thiamin monophosphate + Diphosphate + CO2 (R10712, EC 2.5.1.3). Catalysed by thiamine-phosphate pyrophosphorylase: thiE (HDN1F_03090).
9. Thiamin monophosphate => Thiamin diphosphate. ATP + Thiamin monophosphate <=> ADP + Thiamin diphosphate (R00617, EC 2.7.4.16). Catalysed by thiamine-monophosphate kinase: thiL (HDN1F_25460).

Thiamine salvage pathway, HMP/HET => TMP (module M00899, partly present):
1. 5-(2-Hydroxyethyl)-4-methylthiazole => 4-Methyl-5-(2-phosphooxyethyl)thiazole. Reaction R04448. No gene is listed for this step.
2. New starting compound: 4-Amino-5-hydroxymethyl-2-methylpyrimidine => 4-Amino-2-methyl-5-(phosphooxymethyl)pyrimidine. ATP + 4-Amino-5-hydroxymethyl-2-methylpyrimidine <=> ADP + 4-Amino-2-methyl-5-(phosphooxymethyl)pyrimidine (R03471, EC 2.7.1.49). Catalysed by hydroxymethylpyrimidine/phosphomethylpyrimidine kinase: thiD.
3. 4-Amino-2-methyl-5-(phosphooxymethyl)pyrimidine => 4-Amino-5-hydroxymethyl-2-methylpyrimidine diphosphate. Reaction R04509 (thiD), as in step 7 of module M00895.
4. 4-Amino-5-hydroxymethyl-2-methylpyrimidine diphosphate + 4-Methyl-5-(2-phosphooxyethyl)thiazole => Thiamin monophosphate. 4-Amino-5-hydroxymethyl-2-methylpyrimidine diphosphate + 4-Methyl-5-(2-phosphooxyethyl)thiazole <=> Diphosphate + Thiamin monophosphate (R03223, EC 2.5.1.3). Catalysed by thiamine-phosphate pyrophosphorylase: thiE.

Further reactions:
  Thiamin monophosphate => Thiamine. Thiamin monophosphate + H2O <=> Thiamine + Orthophosphate (R02135, EC 3.1.3.100). Catalysed by ribosome biogenesis GTPase / thiamine phosphate phosphatase: HDN1F_18920.
  Thiamin diphosphate => Thiamin monophosphate. Thiamin diphosphate + H2O <=> Thiamin monophosphate + Orthophosphate (R00615, EC 3.6.1.-). Catalysed by ribosome biogenesis GTPase / thiamine phosphate phosphatase: HDN1F_18920.
  Thiamin diphosphate => Thiamin triphosphate. Thiamin diphosphate + ADP <=> Thiamin triphosphate + AMP (R11319, EC 2.7.4.3). Catalysed by adenylate kinase: adk (HDN1F_28470).
  D-Glyceraldehyde 3-phosphate + Pyruvate => 1-Deoxy-D-xylulose 5-phosphate. Pyruvate + D-Glyceraldehyde 3-phosphate <=> 1-Deoxy-D-xylulose 5-phosphate + CO2 (R05636, EC 2.2.1.7). Catalysed by 1-deoxy-D-xylulose-5-phosphate synthase: dxs (HDN1F_25830).
  [Enzyme]-cysteine + L-Cysteine => [Enzyme]-S-sulfanylcysteine. [Enzyme]-cysteine + L-Cysteine <=> [Enzyme]-S-sulfanylcysteine + L-Alanine (R07460, EC 2.8.1.7). Catalysed by cysteine desulfurase: iscS (HDN1F_21720).
